Organism: Nocardioides glacieisoli. Proteins placed by automatic annotation (unreviewed entries).

Member: glutathione gamma-glutamate hydrolase (EC 3.4.19.13); gamma-glutamyltransferase (EC 2.3.2.2). Genes: ggt (EUA06_05805, A0A4Q2RUY4)
  an S-substituted glutathione + H2O = an S-substituted L-cysteinylglycine + L-glutamate [RHEA:59468]
  an N-terminal (5-L-glutamyl)-[peptide] + an alpha-amino acid = 5-L-glutamyl amino acid + an N-terminal L-alpha-aminoacyl-[peptide] [RHEA:23904]
  glutathione + H2O = L-cysteinylglycine + L-glutamate [RHEA:28807]

Pathway: glutathione metabolism (sulfur metabolism) in Nocardioides glacieisoli.
